# Protein modification > phosphorylation > TKL protein kinase superfamily > MLK protein kinase families > protein kinase (MLK-II)

Organism: Beta vulgaris
Source: MapMan bin assignment (PLAZA 5.0)

Genes assigned to this bin (1):
- EL10Ac2g04203

Identifier: 18.4.1.31.2
Parent bin: Protein modification > phosphorylation > TKL protein kinase superfamily > MLK protein kinase families
